Pathway: Vitamin B6 metabolism - Streptomyces griseofuscus
KEGG pathway sgf00750
Organism: Streptomyces griseofuscus (Prokaryotes > Bacteria > Actinomycetota > Streptomyces)
Genes are placed on KEGG's reference pathway by orthology. The organism may not use every step.
Class: Metabolism > Metabolism of cofactors and vitamins

Reactions
  2-Oxo-3-hydroxy-4-phosphobutanoate <=> O-Phospho-4-hydroxy-L-threonine. O-Phospho-4-hydroxy-L-threonine + 2-Oxoglutarate <=> 2-Oxo-3-hydroxy-4-phosphobutanoate + L-Glutamate (R05085, EC 2.6.1.52). Catalysed by phosphoserine aminotransferase: serC (HEP81_04298).
  Pyridoxine phosphate => Pyridoxal phosphate. Pyridoxine phosphate + Oxygen <=> Hydrogen peroxide + Pyridoxal phosphate (R00278, EC 1.4.3.5). Catalysed by pyridoxamine 5'-phosphate oxidase: pdxH_1 (HEP81_04314), pdxH_2 (HEP81_04357).
  D-Ribose 5-phosphate + D-Glyceraldehyde 3-phosphate + L-Glutamine => Pyridoxal phosphate. D-Ribose 5-phosphate + D-Glyceraldehyde 3-phosphate + L-Glutamine <=> Pyridoxal phosphate + L-Glutamate + 3 H2O + Orthophosphate (R10089, EC 4.3.3.6). Catalysed by pyridoxal 5'-phosphate synthase pdxS subunit: pdxS (HEP81_06264); pyridoxal 5'-phosphate synthase pdxT subunit: pdxT (HEP81_06265).
  O-Phospho-4-hydroxy-L-threonine => 4-Hydroxy-L-threonine. O-Phospho-4-hydroxy-L-threonine + H2O <=> 4-Hydroxy-L-threonine + Orthophosphate (R05086, EC 4.2.3.1). Catalysed by threonine synthase: HEP81_02692, HEP81_04244.
  Pyridoxine <=> Pyridoxal. Pyridoxine + NADP+ <=> Pyridoxal + NADPH + H+ (R01708, EC 1.1.1.65). Catalysed by pyridoxine 4-dehydrogenase: HEP81_01098.
  Pyridoxine <=> Pyridoxal. Pyridoxine + Oxygen <=> Pyridoxal + Hydrogen peroxide (R01711, EC 1.4.3.5). Catalysed by pyridoxamine 5'-phosphate oxidase: pdxH_1, pdxH_2.
  Pyridoxamine phosphate => Pyridoxal phosphate. Pyridoxamine phosphate + H2O + Oxygen <=> Pyridoxal phosphate + Ammonia + Hydrogen peroxide (R00277, EC 1.4.3.5). Catalysed by pyridoxamine 5'-phosphate oxidase: pdxH_1, pdxH_2.
  Pyridoxamine <=> Pyridoxal. Pyridoxamine + H2O + Oxygen <=> Pyridoxal + Ammonia + Hydrogen peroxide (R01710, EC 1.4.3.5). Catalysed by pyridoxamine 5'-phosphate oxidase: pdxH_1, pdxH_2.

Compounds on the reference map, across all species
Pyridoxal phosphate; L-Glutamine; D-Ribose 5-phosphate; D-Glyceraldehyde 3-phosphate; Succinate semialdehyde; Pyridoxal; Glycolaldehyde; D-Erythrose 4-phosphate; Pyridoxine; Pyridoxamine; Pyridoxine phosphate; Pyridoxamine phosphate; 4-Pyridoxate; 4-Pyridoxolactone; 2-(Acetamidomethylene)succinate; 3-Hydroxy-2-methylpyridine-5-carboxylate; 4-Phospho-D-erythronate; 2-(Hydroxymethyl)-4-oxobutanoate; 3-Hydroxy-2-methylpyridine-4,5-dicarboxylate; 2-(Hydroxymethyl)-3-(acetamidomethylene)succinate; 3-Hydroxy-4-hydroxymethyl-2-methylpyridine-5-carboxylate; 2-Methyl-3-hydroxy-5-formylpyridine-4-carboxylate; Isopyridoxal; 5-Pyridoxolactone; 2-Oxo-3-hydroxy-4-phosphobutanoate; O-Phospho-4-hydroxy-L-threonine; 4-Hydroxy-L-threonine; 2-Amino-3-oxo-4-phosphonooxybutyrate; 3-Amino-2-oxopropyl phosphate

Modules complete in this genome
  Pyridoxal phosphate biosynthesis, R5P + glyceraldehyde-3P + glutamine => pyridoxal-P (M00916)

Related pathways
  Glycolysis / Gluconeogenesis; Pentose phosphate pathway; Glyoxylate and dicarboxylate metabolism; Butanoate metabolism; Thiamine metabolism
